One subsystem of BMID000000141998_fly (Mouse-GEM), a genome-scale metabolic model of Drosophila melanogaster: 7 reactions.
The model file names no subsystems; reactions are grouped by the subsystem or pathway that their identifiers have in BiGG, VMH, KEGG or MetaCyc, so a group may be only a fragment of its pathway.

- H(+) + NADPH + 2'-hydroxypseudobaptigenin <=> NADP(+) + (-)-sophorol in the intracellular. 1 H(+) + 1 H(+) + 1 NADPH + 1 2'-hydroxypseudobaptigenin = 1 NADP(+) + 1 (-)-sophorol (EC 1.3.1.45), no gene assigned. KEGG: R07751
METACYC: RXN-3766
MXNREF: MNXR60501
- H(+) + NADPH + dioxygen + Formononetin <=> H2O + NADP(+) + 2'-Hydroformononetin in the intracellular. 1 H(+) + 1 Formononetin + 1 dioxygen + 1 NADPH = 1 2'-Hydroformononetin + 1 H2O + 1 NADP(+) (EC 1.14.13.53, 1.14.13.89), no gene assigned. BRENDA: BR29142, BS186717
KEGG: R06560
METACYC: ISOFLAVONE-2-HYDROXYLASE-RXN
MXNREF: MNXR56570
RHEA: 12388, 12389, 12390, 12391
- H(+) + NADPH + 2'-Hydroformononetin <=> NADP(+) + vestitone in the intracellular. 1 H(+) + 1 2'-Hydroformononetin + 1 NADPH = 1 vestitone + 1 NADP(+) (EC 1.3.1.45), no gene assigned. BRENDA: BR36827, BS370149
KEGG: R06562
METACYC: RXN-3562
MXNREF: MNXR56669
RHEA: 22560, 22561, 22562, 22563
SEED: rxn04417
- 2 H2O + NADP(+) + Pseudobaptigenin <=> H(+) + NADPH + dioxygen + Calycosin in the intracellular. 2 H2O + 1 Pseudobaptigenin + 1 NADP(+) = 1 H(+) + 1 Calycosin + 1 dioxygen + 1 NADPH (EC 1.14.21.8), no gene assigned. BRENDA: BR49422
KEGG: R07745
METACYC: RXN-3763
MXNREF: MNXR57439
RHEA: 28238, 28239, 28240, 28241
- H(+) + NADPH + dioxygen + Formononetin <=> H2O + NADP(+) + Calycosin in the intracellular. 1 H(+) + 1 Formononetin + 1 dioxygen + 1 NADPH = 1 Calycosin + 1 H2O + 1 NADP(+) (EC 1.14.13.52), no gene assigned. BRENDA: BR29141, BS186714
KEGG: R03006
METACYC: RXN-3762
MXNREF: MNXR56569
RHEA: 22960, 22961, 22962, 22963
- H2O + NADP(+) + 2'-hydroxypseudobaptigenin <=> H(+) + NADPH + dioxygen + Pseudobaptigenin in the intracellular. 1 H(+) + 1 H2O + 1 NADP(+) + 1 2'-hydroxypseudobaptigenin = 1 H(+) + 1 Pseudobaptigenin + 1 dioxygen + 1 NADPH (EC 1.14.13.53, 1.14.13.89), no gene assigned. KEGG: R07746
METACYC: RXN-3765
MXNREF: MNXR60499
- H(+) + UDP + ononin <=> UDP-D-glucose(2-) + Formononetin in the intracellular. 1 H(+) + 1 UDP + 1 ononin = 1 Formononetin + 1 UDP-D-glucose(2-) (EC 2.4.1.170), no gene assigned. KEGG: R07729
METACYC: RXN-4761
MXNREF: MNXR60491
SEED: rxn07543

Subsystem: Isoflavonoid biosynthesis